Organism: Panicum virgatum
Source: SwitchgrassCyc enzyme list, placed on PMN pathways by enzyme name (computationally predicted pathway/genome database)

Reaction steps:
1. a (2R,3S,4S)-leucoanthocyanidin + 2-oxoglutarate + dioxygen => a (4S)- 2,3-dehydroflavan-3,4-diol + succinate + CO2 + H2O (EC 1.14.20.4)
   enzyme: anthocyanidin synthase, encoded by Pavir.1NG460500, Pavir.1NG005900, Pavir.5NG574500, Pavir.1KG001900, Pavir.5KG605700
2. a (4S)- 2,3-dehydroflavan-3,4-diol + H+ => an anthocyanidin with a 3-hydroxy group + H2O (spontaneous)
3. an anthocyanidin with a 3-hydroxy group + 2 NAD(P)H + H+ => a (2R,3R)-flavan-3-ol + 2 NAD(P)+ (EC 1.3.1.77)
   enzyme: anthocyanidin reductase, encoded by Pavir.4NG260800, Pavir.2NG578000
4. a (2R,3R)-flavan-3-ol + UDP-α-D-glucose => a (2R,3R)-flavan-3-ol-3'-O-glucoside + UDP + H+ (EC 2.4.1)
   no enzyme is linked to this step in the database
5. a (2R,3S,4S)-leucoanthocyanidin + NADPH + H+ => a (2R,3S)-flavan-3-ol + NADP+ + H2O (EC 1.17.1.3)
   no enzyme is linked to this step in the database
6. a (2R,3S)-flavan-3-ol + UDP-α-D-glucose => a (2R,3S)-flavan-3-ol-3'-O-glucoside + UDP + H+ (EC 2.4.1)
   no enzyme is linked to this step in the database
7. a (2R,3R)-flavan-3-ol-3'-O-glucoside + a (2R,3S)-flavan-3-ol-3'-O-glucoside + dioxygen => a proanthocyanidin + 2 H2O + 2 β-D-glucopyranose
   no enzyme is linked to this step in the database
   follows step 4

Genes (7): Pavir.1NG460500, Pavir.1NG005900, Pavir.5NG574500, Pavir.1KG001900, Pavir.5KG605700, Pavir.4NG260800, Pavir.2NG578000

The pathway described above is: proanthocyanidins biosynthesis from flavanols

Identifier: PWY-641
Pathway class: Proanthocyanidin Biosynthesis
Linked pathways: an anthocyanidin -> anthocyanin biosynthesis; (2R,3S,4S)-leucocyanidin -> leucopelargonidin and leucocyanidin biosynthesis; (2R,3S,4S)-leucopelargonidin -> leucopelargonidin and leucocyanidin biosynthesis
Evidence in the reference record: experimental
References: PMID 12376625, 12368498, 11549766, 11283341

Summary (from the reference record of this pathway):
Proanthocyanin biosynthesis occurs in Arabidopsis mainly in the seed coat. Proanthocyanidin is a condensed tannin, or polymeric flavonol.
